A KEGG organism pathway
Organism: Neomoorella humiferrea (Prokaryotes > Bacteria > Clostridia > Neomoorella)
The steps and any description are KEGG's general ones. This genome's genes are matched to them by orthology.
Only part of this genome's gene assignments is listed here.

## Reactions
* L-Aspartate => 4-Phospho-L-aspartate. ATP + L-Aspartate <=> ADP + 4-Phospho-L-aspartate (R00480, EC 2.7.2.4). Catalysed by aspartate kinase: ask (MHLNE_10940).
* Pyruvate + L-Aspartate 4-semialdehyde => (2S,4S)-4-Hydroxy-2,3,4,5-tetrahydrodipicolinate. L-Aspartate 4-semialdehyde + Pyruvate <=> (2S,4S)-4-Hydroxy-2,3,4,5-tetrahydrodipicolinate + H2O (R10147, EC 4.3.3.7). Catalysed by 4-hydroxy-tetrahydrodipicolinate synthase: dapA_1 (MHLNE_05080), dapA_2 (MHLNE_10950).
* (2S,4S)-4-Hydroxy-2,3,4,5-tetrahydrodipicolinate => 2,3,4,5-Tetrahydrodipicolinate. 2,3,4,5-Tetrahydrodipicolinate + NAD+ + H2O <=> (2S,4S)-4-Hydroxy-2,3,4,5-tetrahydrodipicolinate + NADH + H+ (R04198, EC 1.17.1.8). Catalysed by 4-hydroxy-tetrahydrodipicolinate reductase: dapB (MHLNE_10900).
* (2S,4S)-4-Hydroxy-2,3,4,5-tetrahydrodipicolinate => 2,3,4,5-Tetrahydrodipicolinate. 2,3,4,5-Tetrahydrodipicolinate + NADP+ + H2O <=> (2S,4S)-4-Hydroxy-2,3,4,5-tetrahydrodipicolinate + NADPH + H+ (R04199, EC 1.17.1.8). Catalysed by 4-hydroxy-tetrahydrodipicolinate reductase: dapB.

## Other genes on the map
* asd (MHLNE_10930): aspartate-semialdehyde dehydrogenase [K00133; EC 1.2.1.11]

The pathway described above: Monobactam biosynthesis - Neomoorella humiferrea
KEGG pathway mhui00261
Class: Metabolism > Biosynthesis of other secondary metabolites
